A KEGG organism pathway
Organism: Maribacter cobaltidurans (Prokaryotes > Bacteria > Bacteroidota > Maribacter)
Genes are placed on KEGG's reference pathway by orthology. The organism may not use every step.

## Reactions
* L-Aspartate => 4-Phospho-L-aspartate. ATP + L-Aspartate <=> ADP + 4-Phospho-L-aspartate (R00480, EC 2.7.2.4). Catalysed by aspartate kinase: CJ263_05880; bifunctional aspartokinase / homoserine dehydrogenase 1: CJ263_15195, CJ263_13140.
* Sulfate => Adenylyl sulfate. ATP + Sulfate <=> Diphosphate + Adenylyl sulfate (R00529, EC 2.7.7.4). Catalysed by sulfate adenylyltransferase subunit 1: CJ263_13290; sulfate adenylyltransferase subunit 2: CJ263_13285.
* Pyruvate + L-Aspartate 4-semialdehyde => (2S,4S)-4-Hydroxy-2,3,4,5-tetrahydrodipicolinate. L-Aspartate 4-semialdehyde + Pyruvate <=> (2S,4S)-4-Hydroxy-2,3,4,5-tetrahydrodipicolinate + H2O (R10147, EC 4.3.3.7). Catalysed by 4-hydroxy-tetrahydrodipicolinate synthase: CJ263_18155.
* (2S,4S)-4-Hydroxy-2,3,4,5-tetrahydrodipicolinate => 2,3,4,5-Tetrahydrodipicolinate. 2,3,4,5-Tetrahydrodipicolinate + NAD+ + H2O <=> (2S,4S)-4-Hydroxy-2,3,4,5-tetrahydrodipicolinate + NADH + H+ (R04198, EC 1.17.1.8). Catalysed by 4-hydroxy-tetrahydrodipicolinate reductase: dapB (CJ263_00845).
* (2S,4S)-4-Hydroxy-2,3,4,5-tetrahydrodipicolinate => 2,3,4,5-Tetrahydrodipicolinate. 2,3,4,5-Tetrahydrodipicolinate + NADP+ + H2O <=> (2S,4S)-4-Hydroxy-2,3,4,5-tetrahydrodipicolinate + NADPH + H+ (R04199, EC 1.17.1.8). Catalysed by 4-hydroxy-tetrahydrodipicolinate reductase: dapB.

## Other genes on the map
* CJ263_08755: aspartate-semialdehyde dehydrogenase [K00133; EC 1.2.1.11]

The pathway described above: Monobactam biosynthesis - Maribacter cobaltidurans
KEGG pathway marb00261
Class: Metabolism > Biosynthesis of other secondary metabolites

Monobactams are beta-lactam antibiotics containing a monocyclic beta-lactam nucleus, which is structurally different from penicillin and cephalosporin core structures with another fused ring. This diagram shows biosynthesis of nocardicin A, a naturally occurring monobactam, via the pentapeptide formed by condensation of L-4-hydroxyphenylglycine (L-pHPG), L-arginine and L-serine. Other naturally occurring monobactams are also shown but the biosynthetic pathway is not yet fully characterized. Sulfazecin and other 3-aminomonobactamic acid derivatives are derived from serine or threonine, and tabtoxinine-beta-lactam is a phytotoxin. Aztreonam, a synthetic monobactam originally isolated as SQ 26,180 from Chromobacterium violaceum, is the first clinically used monobactam.
